One subsystem of EMBL GEMs Ruegeria conchae TW15, a genome-scale metabolic model of Ruegeria conchae TW15: 5 reactions and 7 genes.
The model file names no subsystems; reactions are grouped by the subsystem or pathway that their identifiers have in BiGG, VMH, KEGG or MetaCyc, so a group may be only a fragment of its pathway.

- Flavin adenine dinucleotide oxidized + Glycerol 3-phosphate -> Dihydroxyacetone phosphate + Flavin adenine dinucleotide reduced in the cytosol. Glycerol-3-phosphate dehydrogenase (FAD) (EC 1.1.99.5), encoded by WP_029621772.1.
- H+ + Nicotinamide adenine dinucleotide phosphate - reduced + Succinic semialdehyde <-> Gamma-hydroxybutyrate + Nicotinamide adenine dinucleotide phosphate in the cytosol. Gamma-hydroxybutyrate dehydrogenase (NADPH) (EC 1.1.1.-, 1.1.1.), encoded by WP_010438992.1.
- Myo-Inositol + Nicotinamide adenine dinucleotide -> H+ + Nicotinamide adenine dinucleotide - reduced + 2-Inosose in the cytosol. Inositol 2-dehydrogenase (EC 1.1.1.18), encoded by WP_010438321.1 or WP_010442354.1.
- Acetoacetate + Succinyl-CoA -> Acetoacetyl-CoA + Succinate in the cytosol. 3-oxoacid CoA-transferase (Succinyl-CoA: acetoacetate) (EC 2.8.3.5), encoded by WP_010441664.1 or WP_010441665.1 or (WP_010441664.1 and WP_010441665.1).
- ATP + Phosphate + Pyruvate -> AMP + H+ + Phosphoenolpyruvate + Diphosphate in the cytosol. Pyruvate,phosphate dikinase. (EC 2.7.9.1), encoded by WP_029621753.1.

Subsystem: Central Metabolism